Adenosylcobalamin biosynthesis in Amaricoccus solimangrovi

Class: Cofactor biosynthesis. Proteins placed by automatic annotation (unreviewed entries).

Sub-pathway: cob(II)yrinate a,c-diamide from precorrin-2 (aerobic route)
Step 9 of 10: hydrogenobyrinic acid a,c-diamide synthase (glutamine-hydrolyzing) (EC 6.3.5.9). Genes: cobB (FJM51_00115, A0A501WXP4)
  hydrogenobyrinate + 2 L-glutamine + 2 ATP + 2 H2O = hydrogenobyrinate a,c-diamide + 2 L-glutamate + 2 ADP + 2 phosphate + 2 H(+) [RHEA:12544]

Sub-pathway: adenosylcobalamin from cob(II)yrinate a,c-diamide
Step 2 of 7: corrinoid adenosyltransferase (EC 2.5.1.17). Genes: cobO (FJM51_00175, A0A501WYW6)
  2 cob(II)yrinate a,c diamide + reduced [electron-transfer flavoprotein] + 2 ATP = 2 adenosylcob(III)yrinate a,c-diamide + 2 triphosphate + oxidized [electron-transfer flavoprotein] + 3 H(+) [RHEA:11528]
  2 cob(II)alamin + reduced [electron-transfer flavoprotein] + 2 ATP = 2 adenosylcob(III)alamin + 2 triphosphate + oxidized [electron-transfer flavoprotein] + 3 H(+) [RHEA:28671]
Step 2 of 7: corrinoid adenosyltransferase (EC 2.5.1.17). Genes: FJM51_15100 (A0A501WQC4)
  2 cob(II)alamin + reduced [electron-transfer flavoprotein] + 2 ATP = 2 adenosylcob(III)alamin + 2 triphosphate + oxidized [electron-transfer flavoprotein] + 3 H(+) [RHEA:28671]
  2 cob(II)yrinate a,c diamide + reduced [electron-transfer flavoprotein] + 2 ATP = 2 adenosylcob(III)yrinate a,c-diamide + 2 triphosphate + oxidized [electron-transfer flavoprotein] + 3 H(+) [RHEA:11528]
Step 5 of 7: adenosylcobinamide-phosphate guanylyltransferase (EC 2.7.7.62); adenosylcobinamide kinase (EC 2.7.1.156). Genes: cobU (FJM51_11685, A0A501WQ27)
  adenosylcob(III)inamide phosphate + GTP + H(+) = adenosylcob(III)inamide-GDP + diphosphate [RHEA:22712]
  adenosylcob(III)inamide + GTP = adenosylcob(III)inamide phosphate + GDP + H(+) [RHEA:15765]
  adenosylcob(III)inamide + ATP = adenosylcob(III)inamide phosphate + ADP + H(+) [RHEA:15769]
Step 7 of 7: adenosylcobinamide-GDP ribazoletransferase (EC 2.7.8.26). Genes: cobS (FJM51_21750, A0A501W9I7)
  alpha-ribazole + adenosylcob(III)inamide-GDP = adenosylcob(III)alamin + GMP + H(+) [RHEA:16049]
  alpha-ribazole 5'-phosphate + adenosylcob(III)inamide-GDP = adenosylcob(III)alamin 5'-phosphate + GMP + H(+) [RHEA:23560]

Not placed at a step:
Member: threonine-phosphate decarboxylase (EC 4.1.1.81). Genes: FJM51_00190 (A0A501X016)
  O-phospho-L-threonine + H(+) = (R)-1-aminopropan-2-yl phosphate + CO2 [RHEA:11492]
Other members. Genes: cobD (FJM51_13645, A0A501WN50), cobM (FJM51_00120, A0A501WUS0), FJM51_00145 (A0A501WVQ1), FJM51_00150 (A0A501WW44), cbiE (FJM51_00130, A0A501WYU9), cobQ (FJM51_00180, A0A501WYV5), cobJ (FJM51_00140, A0A501X011), FJM51_00135 (A0A501X1A4)
